F1M825
Organism: Rattus norvegicus (translated from human by orthology)
Modification: phosphorylation
Evidence: text mining, prediction, high-throughput screens or automatic expansion of pathway diagrams; not curated as such by hand; the effect may be indirect

Proteins and sites reported downstream:
Cdk5: Ser159 [REACH; PMID 24498195]
Gria1: Ser849 [Sparser; PMID 20395828, 22466122]; Ser863 [Sparser; PMID 20395828, 22466122]
Gria2: Ser880 [REACH, Sparser; PMID 19279258, 20696523, 22466122]
Grin2b: Tyr1472 [REACH; PMID 30846840]
Sqstm1: Ser402 [REACH; PMID 27846364]